phaeogem Laminaria digitata MALE: Reactions with no subsystem (part 1 of 26)
Organism: Laminaria digitata
1494 reactions and 8604 genes.

reaction | equation | compartment | EC | gene rule | PMID
(13E)-(15S)-11alpha,15-dihydroxy-9-oxoprost-13-enoate:NADP+ | prostaglandin E1 + NADP+ <-> 15-dehydro-prostaglandin E1 + NADPH + H+ | cytosol | - | (L_digitata_M_contig17920_1_1 and L_digitata_M_contig31170_1_1 and L_digitata_M_contig8638_1_1 and L_digitata_M_contig2179_5_1 and L_digitata_M_contig16002_2_1) or (L_digitata_M_contig18741_1_1) or (L_digitata_M_contig31170_1_1) or (L_digitata_M_contig8638_1_1) or (L_digitata_M_contig17920_1_1 and L_digitata_M_contig2179_5_1 and L_digitata_M_contig16002_2_1) or (L_digitata_M_contig50161_1_1) | -
GDP-4-keto-6-deoxy-D-mannose-3,5-epimerase-4-reductase | GDP-4-dehydro-α-D-rhamnose + NADPH + H+ -> GDP-β-L-fucose + NADP+ | cytosol | - | (L_digitata_M_contig50110_2_1 and L_digitata_M_contig14539_1_1) or (L_digitata_M_contig120075_1_1) | -
GDP-L-Fuc:Asn-linked GlcNAc alpha1,3-fucosyltransferase | GDP-β-L-fucose + Man3(GlcNAc)4-[protein] -> a β-D-GlcNAc-(1→2)-α-D-Man-(1→3)-[β-D-GlcNAc-(1→2)-α-D-Man-(1→6)]-[β-D-Xyl-(1→2)]-β-D-Man-(1→4)-β-D-GlcNAc-(1→4)-[α-L-Fuc-(1→3)]-β-D-GlcNAc}-N-Asn-[protein] + H+ + GDP | cytosol | - | L_digitata_M_contig15522_1_1 | -
GDP-L-fucose:polypeptide fucosyltransferase | GDP-β-L-fucose + a [protein]-L-serine -> GDP + a [protein]-3-O-α-L-fucosyl-L-serine + H+ | cytosol | - | (L_digitata_M_contig5912_1_2) or (L_digitata_M_contig564_4_4) or (L_digitata_M_contig485_3_1) | -
RXN-18238 | GDP-β-L-fucose + a type 4 histo-blood group antigen precursor disaccharide -> an H type 4 histo-blood group antigen + GDP + H+ | cytosol | - | L_digitata_M_contig7702_1_1 | -
RXN-18239 | GDP-β-L-fucose + a type 5 histo-blood group antigen precursor disaccharide -> an H type 5 histo-blood group antigen + GDP + H+ | cytosol | - | L_digitata_M_contig7702_1_1 | -
RXN-22953 | GDP-β-L-fucose + a [protein]-(L-serine/L-threonine) -> GDP + a [protein]-3-O-α-L-fucosy-(L-serine/L-threonine) + H+ | cytosol | - | (L_digitata_M_contig5912_1_2) or (L_digitata_M_contig564_4_4) or (L_digitata_M_contig485_3_1) | -
RXN-22955 | GDP-β-L-fucose + a [protein with EGF-like domain]-(L-serine/L-threonine) -> GDP + a [protein with EGF-like domain]-3-O-α-L-fucosy-(L-serine/L-threonine) + H+ | cytosol | - | (L_digitata_M_contig5912_1_2) or (L_digitata_M_contig564_4_4) or (L_digitata_M_contig485_3_1) | -
D-glucitol:NADP+ oxidoreductase | D-sorbitol + NADP+ <-> keto-L-sorbose + NADPH + H+ | cytosol | - | (L_digitata_M_contig38051_1_1 and L_digitata_M_contig5928_1_1 and L_digitata_M_contig143139_1_1 and L_digitata_M_contig93676_1_1) or (L_digitata_M_contig104978_1_1) | -
L-iditol:NAD+ 2-oxidoreductase | L-iditol + NAD+ <-> keto-L-sorbose + NADH + H+ | cytosol | - | (L_digitata_M_contig19296_2_1) or (L_digitata_M_contig28607_1_1) or (L_digitata_M_contig19296_2_1 and L_digitata_M_contig89412_2_1 and L_digitata_M_contig76146_1_1 and L_digitata_M_contig145950_1_1 and L_digitata_M_contig129421_1_1 and L_digitata_M_contig17062_2_1 and L_digitata_M_contig28607_1_1 and L_digitata_M_contig88523_1_1 and L_digitata_M_contig92623_1_1 and L_digitata_M_contig74202_2_1) or (L_digitata_M_contig129421_1_1) | -
RXN-14811 | keto-L-sorbose <-> L-sorbopyranose | cytosol | - | - | -
peroxiredoxin | a reduced thioredoxin + an organic hydroperoxide -> an oxidized thioredoxin + H2O + an alcohol | cytosol | - | (L_digitata_M_contig7583_2_1) or (L_digitata_M_contig1624_1_1) or (L_digitata_M_contig59391_1_1) or (L_digitata_M_contig74952_1_1) or (L_digitata_M_contig42092_1_1) or (L_digitata_M_contig24810_1_1) or (L_digitata_M_contig111974_1_1) or (L_digitata_M_contig42092_1_1 and L_digitata_M_contig33265_1_1) or (L_digitata_M_contig8954_1_1 and L_digitata_M_contig24810_1_1) or (L_digitata_M_contig3718_5_1 and L_digitata_M_contig14919_1_1) or (L_digitata_M_contig19584_1_1) or (L_digitata_M_contig67447_1_1) or (L_digitata_M_contig111974_1_1 and L_digitata_M_contig59391_1_1) or (L_digitata_M_contig120615_1_1) or (L_digitata_M_contig2882_1_1) or (L_digitata_M_contig126614_1_1) or (L_digitata_M_contig33265_1_1) or (L_digitata_M_contig127786_1_1) or (L_digitata_M_contig119031_2_1) or (L_digitata_M_contig89856_1_1) | -
3'-phosphoadenylyl-sulfate:alcohol sulfotransferase | 3'-phosphoadenylyl-sulfate + an alcohol -> adenosine 3',5'-bisphosphate + an organosulfate + H+ | cytosol | - | (L_digitata_M_contig1576_1_1 and L_digitata_M_contig2204_1_1) or (L_digitata_M_contig2204_1_1 and L_digitata_M_contig1529_5_1 and L_digitata_M_contig30449_1_1 and L_digitata_M_contig44881_1_1 and L_digitata_M_contig1576_1_1 and L_digitata_M_contig1079_2_1 and L_digitata_M_contig4392_1_1) or (L_digitata_M_contig4871_2_1 and L_digitata_M_contig4871_1_1) | -
Adenosine 3',5'-bisphosphate 3'(2')-phosphohydrolase | adenosine 3',5'-bisphosphate + H2O -> phosphate + AMP | cytosol | - | (L_digitata_M_contig143343_1_1 and L_digitata_M_contig104983_1_1 and L_digitata_M_contig2209_3_1 and L_digitata_M_contig132112_1_1 and L_digitata_M_contig77729_1_1 and L_digitata_M_contig31469_1_1) or (L_digitata_M_contig2876_1_3) or (L_digitata_M_contig137495_1_1 and L_digitata_M_contig66739_1_1) or (L_digitata_M_contig66739_1_1) or (L_digitata_M_contig2209_3_1) or (L_digitata_M_contig31469_1_1 and L_digitata_M_contig104983_1_1) | -
holo-[acyl-carrier-protein] synthase | an apo-AsbD acyl-carrier protein + CoA <-> adenosine 3',5'-bisphosphate + a holo-[AsbD acyl-carrier protein] + H+ | cytosol | - | (L_digitata_M_contig11305_2_1) or (L_digitata_M_contig15081_1_2) or (L_digitata_M_contig7341_2_2) or (L_digitata_M_contig97968_1_1) or (L_digitata_M_contig144409_1_1) or (L_digitata_M_contig84008_2_1) | -
holo-[acyl-carrier-protein] synthase | an apo-[VibB aryl-carrier protein] + CoA <-> a holo-[VibB aryl-carrier protein] + adenosine 3',5'-bisphosphate + H+ | cytosol | - | (L_digitata_M_contig11305_2_1) or (L_digitata_M_contig15081_1_2) or (L_digitata_M_contig7341_2_2) or (L_digitata_M_contig97968_1_1) or (L_digitata_M_contig144409_1_1) or (L_digitata_M_contig84008_2_1) | -
N,N-dimethylaniline,NADPH:oxygen oxidoreductase(N-oxide-forming) | H+ + N,N-dimethylaniline + dioxygen + NADPH -> N,N-dimethylaniline-N-oxide + H2O + NADP+ | cytosol | - | (L_digitata_M_contig5506_1_1) or (L_digitata_M_contig20291_1_1) or (L_digitata_M_contig11831_1_1) or (L_digitata_M_contig5506_6_1) or (L_digitata_M_contig5506_1_1 and L_digitata_M_contig5506_6_1) or (L_digitata_M_contig34148_1_1) or (L_digitata_M_contig33849_1_1 and L_digitata_M_contig87004_1_1) or (L_digitata_M_contig10281_1_2) | -
trans-1,2-dihydrobenzene-1,2-diol:NADP+ oxidoreductase | (1R,2R)-cyclohexa-3,5-diene-1,2-diol + NADP+ <-> catechol + NADPH + H+ | cytosol | - | (L_digitata_M_contig4034_1_1) or (L_digitata_M_contig127528_1_1 and L_digitata_M_contig96885_1_1 and L_digitata_M_contig117180_1_1 and L_digitata_M_contig103509_1_1) or (L_digitata_M_contig3355_8_1) | -
2,3-Dihydroxybenzoate carboxy-lyase | H+ + 2,3-dihydroxybenzoate <-> CO2 + catechol | cytosol | - | L_digitata_M_contig99777_1_1 and L_digitata_M_contig60802_2_1 and L_digitata_M_contig93509_2_1 | -
(2S)-2-{[1-(R)-carboxyethyl]amino}pentanoate dehydrogenase (NAD+, | H2O + NAD+ + (2S)-2-{[1-(R)-carboxyethyl]amino}pentanoate <-> H+ + NADH + pyruvate + L-norvaline | cytosol | - | L_digitata_M_contig84542_1_1 | -
Pyruvate:oxygen 2-oxidoreductase (phosphorylating) | H+ + pyruvate + phosphate + dioxygen -> acetyl phosphate + CO2 + hydrogen peroxide | cytosol | - | (L_digitata_M_contig82975_1_1) or (L_digitata_M_contig127256_1_1) | -
lysine N-acetyltransferase activity, acting on acetyl phosphate as donor | L-lysine + acetyl phosphate -> phosphate + H+ + N6-acetyl-L-lysine | cytosol | - | (L_digitata_M_contig11162_1_1) or (L_digitata_M_contig82461_1_1) or (L_digitata_M_contig48242_1_1 and L_digitata_M_contig14320_1_1) or (L_digitata_M_contig48242_1_1) or (L_digitata_M_contig3571_3_1) or (L_digitata_M_contig57950_2_1) or (L_digitata_M_contig14320_1_1) | -
alanine-oxo-acid transaminase | L-alanine + a 2-oxo carboxylate <-> pyruvate + an L-amino acid | cytosol | - | (L_digitata_M_contig26131_1_1) or (L_digitata_M_contig4687_1_1) or (L_digitata_M_contig17432_1_3 and L_digitata_M_contig26131_1_1) or (L_digitata_M_contig17432_1_3) or (L_digitata_M_contig126853_2_1) | -
D-Alanine:2-oxoglutarate aminotransferase | 2-oxoglutarate + D-alanine <-> D-glutamate + pyruvate | cytosol | - | (L_digitata_M_contig142538_1_1 and L_digitata_M_contig118356_2_1) or (L_digitata_M_contig29830_1_1) or (L_digitata_M_contig6520_3_2) or (L_digitata_M_contig142203_1_1) | -
D-Glutamate hydro-lyase (cyclizing) | D-glutamate -> 5-oxo-D-proline + H2O | cytosol | - | L_digitata_M_contig90933_2_1 | -
pyruvate:flavodoxin oxidoreductase | H+ + pyruvate + CoA + an oxidized flavodoxin <-> acetyl-CoA + CO2 + a reduced flavodoxin | cytosol | - | (L_digitata_M_contig152142_1_1) or (L_digitata_M_contig124458_1_1) | -
Malonate-semialdehyde dehydrogenase (acetylating) | 3-oxopropanoate + CoA + NADP+ <-> acetyl-CoA + CO2 + NADPH | cytosol | - | (L_digitata_M_contig75527_1_1 and L_digitata_M_contig13948_4_1 and L_digitata_M_contig36518_1_1 and L_digitata_M_contig154741_2_1) or (L_digitata_M_contig56407_1_2) or (L_digitata_M_contig3476_1_1) | -
Acetyl-CoA:N-acetylneuraminate 7-O-acetyltransferase | N-acetylneuraminate + acetyl-CoA -> N-acetyl-7-O-acetylneuraminate + CoA | cytosol | - | (L_digitata_M_contig23153_1_1) or (L_digitata_M_contig12441_1_1) or (L_digitata_M_contig36979_1_1) or (L_digitata_M_contig2649_7_1) or (L_digitata_M_contig64217_1_1 and L_digitata_M_contig36979_1_1) or (L_digitata_M_contig2649_8_1 and L_digitata_M_contig2649_9_1) or (L_digitata_M_contig59457_1_1) or (L_digitata_M_contig64217_1_1) | -
1-alkyl-2-lyso-sn-glycero-3-phosphocholine acetyltransferase | acetyl-CoA + a 1-alkyl-2-lyso-sn-glycero-3-phosphocholine -> CoA + a 2-acetyl-1-alkyl-sn-glycero-3-phosphocholine | cytosol | - | (L_digitata_M_contig33882_2_1) or (L_digitata_M_contig5861_1_1) | -
1-alkyl-2-acyl-sn-glycero-3-phosphocholine:1-organyl-2-lyso-sn-glycero-3-phospholipid acetyltransferase | a 2-acetyl-1-alkyl-sn-glycero-3-phosphocholine + a 1-organyl-2-lyso-sn-glycero-3-phospholipid -> a 1-alkyl-2-lyso-sn-glycero-3-phosphocholine + 1-organyl-2-acetyl-sn-glycero-3-phospholipid | cytosol | - | (L_digitata_M_contig66536_2_1) or (L_digitata_M_contig20023_2_1 and L_digitata_M_contig89679_1_1 and L_digitata_M_contig8982_1_1 and L_digitata_M_contig4010_1_1 and L_digitata_M_contig60545_1_1 and L_digitata_M_contig19699_2_1 and L_digitata_M_contig81665_1_1 and L_digitata_M_contig15015_1_1 and L_digitata_M_contig97859_1_1 and L_digitata_M_contig50172_1_1 and L_digitata_M_contig32055_1_1 and L_digitata_M_contig13077_1_1 and L_digitata_M_contig19322_1_1 and L_digitata_M_contig60242_1_1) | -
1-alkyl-2-acetyl-sn-glycero-3-phosphocholine acetohydrolase | H2O + a 2-acetyl-1-alkyl-sn-glycero-3-phosphocholine -> acetate + a 1-alkyl-2-lyso-sn-glycero-3-phosphocholine + H+ | cytosol | - | (L_digitata_M_contig66536_2_1) or (L_digitata_M_contig20023_2_1 and L_digitata_M_contig89679_1_1 and L_digitata_M_contig8982_1_1 and L_digitata_M_contig4010_1_1 and L_digitata_M_contig60545_1_1 and L_digitata_M_contig19699_2_1 and L_digitata_M_contig81665_1_1 and L_digitata_M_contig15015_1_1 and L_digitata_M_contig97859_1_1 and L_digitata_M_contig50172_1_1 and L_digitata_M_contig32055_1_1 and L_digitata_M_contig13077_1_1 and L_digitata_M_contig19322_1_1 and L_digitata_M_contig60242_1_1) | -
(E)-Glutaconate CoA-transferase | acetyl-CoA + (E)-glutaconate <-> acetate + (E)-glutaconyl-CoA | cytosol | - | (L_digitata_M_contig74691_2_1) or (L_digitata_M_contig76048_1_1) or (L_digitata_M_contig121504_1_1) | -
RXN-22319 | acetic acid <-> H+ + acetate | cytosol | - | - | -
acetyl-CoA:oxalate CoA-transferase | acetyl-CoA + oxalate <-> acetate + oxalyl-CoA | cytosol | - | L_digitata_M_contig129340_1_1 | -
acetyl-CoA:alpha-glucosaminide N-acetyltransferase | α-D-glucosaminide-[heparan sulfate] + acetyl-CoA <-> N-acetyl-α-D-glucosaminide-[heparan sulfate] + CoA | cytosol | - | L_digitata_M_contig25331_1_1 | -
Acetyl-CoA hydrolase | H2O + acetyl-CoA -> H+ + acetate + CoA | cytosol | - | L_digitata_M_contig136247_1_1 | -
Acetyl-CoA:kanamycin-B N6'-acetyltransferase | kanamycin B + acetyl-CoA -> H+ + N6'-acetylkanamycin-B + CoA | cytosol | - | (L_digitata_M_contig139421_1_1) or (L_digitata_M_contig138536_1_1) | -
Acetyl-CoA:carnitine O-acetyltransferase | acetyl-CoA + L-carnitine <-> O-acetyl-L-carnitine + CoA | cytosol | - | (L_digitata_M_contig18420_2_1 and L_digitata_M_contig30808_1_1) or (L_digitata_M_contig12000_1_1) or (L_digitata_M_contig18420_2_1) or (L_digitata_M_contig4983_3_1 and L_digitata_M_contig4983_1_1 and L_digitata_M_contig18420_2_1 and L_digitata_M_contig30808_1_1) or (L_digitata_M_contig53769_3_1 and L_digitata_M_contig114858_1_1) | -
Acetyl-CoA:chloramphenicol O3-acetyltransferase | chloramphenicol + acetyl-CoA -> chloramphenicol 3-acetate + CoA | cytosol | - | L_digitata_M_contig127761_1_1 and L_digitata_M_contig50931_3_1 and L_digitata_M_contig135367_1_1 | -
acetyl-CoA:alkane-alpha,omega-diamine N-acetyltransferase | acetyl-CoA + an aliphatic α,ω-diamine -> N-acetyl-diamine + CoA + H+ | cytosol | - | L_digitata_M_contig105670_2_1 | -
acetyl-CoA:enzyme N6-(dihydrolipoyl)lysine S-acetyltransferase | acetyl-CoA + dihydrolipoamide -> CoA + S-acetyldihydrolipoamide | cytosol | - | (L_digitata_M_contig13158_1_1) or (L_digitata_M_contig291_5_1) or (L_digitata_M_contig40817_1_1) or (L_digitata_M_contig8882_4_1) or (L_digitata_M_contig30731_1_1) or (L_digitata_M_contig64858_1_1 and L_digitata_M_contig42056_1_1) or (L_digitata_M_contig103051_1_1) or (L_digitata_M_contig28153_2_1) or (L_digitata_M_contig23495_1_1) or (L_digitata_M_contig33210_1_1) or (L_digitata_M_contig13288_1_1) or (L_digitata_M_contig10766_2_1 and L_digitata_M_contig130776_1_1 and L_digitata_M_contig107420_1_1) or (L_digitata_M_contig10766_2_1 and L_digitata_M_contig107420_1_1) or (L_digitata_M_contig17057_4_1 and L_digitata_M_contig17057_1_1) or (L_digitata_M_contig33210_1_1 and L_digitata_M_contig23495_1_1 and L_digitata_M_contig64858_1_1 and L_digitata_M_contig42056_1_1) or (L_digitata_M_contig58357_2_1) or (L_digitata_M_contig64858_1_1) or (L_digitata_M_contig70292_1_1) or (L_digitata_M_contig118517_1_1 and L_digitata_M_contig37638_1_1) or (L_digitata_M_contig147016_1_1) or (L_digitata_M_contig19283_3_1) or (L_digitata_M_contig93407_1_1) or (L_digitata_M_contig93105_2_1) | -
Acetyl-CoA:gentamicin-C1a N2'-acetyltransferase | gentamicin C1a + acetyl-CoA <-> H+ + N2'-acetylgentamicin C1A + CoA | cytosol | - | L_digitata_M_contig1868_1_1 | -
histone acetyltransferase | acetyl-CoA + a [histone]-L-lysine -> a [histone]-N6-acetyl-L-lysine + CoA + H+ | cytosol | - | (L_digitata_M_contig37313_1_1) or (L_digitata_M_contig49155_1_1) or (L_digitata_M_contig8688_1_1) or (L_digitata_M_contig29478_1_1) or (L_digitata_M_contig11452_1_1) or (L_digitata_M_contig48242_1_1) or (L_digitata_M_contig2138_2_1 and L_digitata_M_contig2138_4_1) or (L_digitata_M_contig3051_1_1) or (L_digitata_M_contig5800_2_1) or (L_digitata_M_contig11543_2_1) or (L_digitata_M_contig11882_4_1) or (L_digitata_M_contig7216_2_1) or (L_digitata_M_contig140233_1_1 and L_digitata_M_contig86145_1_1 and L_digitata_M_contig97970_1_1) or (L_digitata_M_contig128639_1_1) or (L_digitata_M_contig36868_1_1) or (L_digitata_M_contig86145_1_1 and L_digitata_M_contig1333_4_1 and L_digitata_M_contig140233_1_1 and L_digitata_M_contig97970_1_1 and L_digitata_M_contig17900_4_1) or (L_digitata_M_contig23358_1_1) or (L_digitata_M_contig3198_1_2) or (L_digitata_M_contig140233_1_1 and L_digitata_M_contig86145_1_1 and L_digitata_M_contig1333_4_1 and L_digitata_M_contig97970_1_1) or (L_digitata_M_contig10713_1_1 and L_digitata_M_contig33868_1_1 and L_digitata_M_contig8438_1_1) or (L_digitata_M_contig51032_1_1) or (L_digitata_M_contig57950_2_1) or (L_digitata_M_contig28899_2_1) or (L_digitata_M_contig27665_1_1) or (L_digitata_M_contig23518_1_1) or (L_digitata_M_contig1333_4_1) or (L_digitata_M_contig1962_3_1) or (L_digitata_M_contig14552_5_1) or (L_digitata_M_contig28050_2_1) or (L_digitata_M_contig817_2_1) or (L_digitata_M_contig20506_3_1 and L_digitata_M_contig57524_1_1) or (L_digitata_M_contig6409_1_3) or (L_digitata_M_contig22010_1_1) or (L_digitata_M_contig1916_8_1) or (L_digitata_M_contig40809_1_1) or (L_digitata_M_contig16404_1_2) or (L_digitata_M_contig8438_1_1) or (L_digitata_M_contig23986_1_1) or (L_digitata_M_contig93252_1_1 and L_digitata_M_contig28899_2_1) or (L_digitata_M_contig28050_2_1 and L_digitata_M_contig3051_1_1) or (L_digitata_M_contig2138_4_1) or (L_digitata_M_contig86145_1_1) or (L_digitata_M_contig959_8_1 and L_digitata_M_contig11543_1_1) or (L_digitata_M_contig29941_1_1) or (L_digitata_M_contig2138_2_1) or (L_digitata_M_contig4222_1_1) or (L_digitata_M_contig106643_1_1 and L_digitata_M_contig66697_1_1 and L_digitata_M_contig10214_1_1) or (L_digitata_M_contig2049_10_1 and L_digitata_M_contig143451_1_1 and L_digitata_M_contig23518_1_1) or (L_digitata_M_contig20506_3_1) or (L_digitata_M_contig36141_1_1) or (L_digitata_M_contig8292_1_1) or (L_digitata_M_contig9869_1_1) or (L_digitata_M_contig74395_1_1 and L_digitata_M_contig28050_2_1 and L_digitata_M_contig3051_1_1) or (L_digitata_M_contig10713_1_1 and L_digitata_M_contig50045_1_1 and L_digitata_M_contig33868_1_1 and L_digitata_M_contig8438_1_1) or (L_digitata_M_contig51032_1_1 and L_digitata_M_contig11812_1_1 and L_digitata_M_contig4222_1_1) or (L_digitata_M_contig76269_1_1 and L_digitata_M_contig23986_1_1) or (L_digitata_M_contig56471_1_1) or (L_digitata_M_contig9667_4_1) or (L_digitata_M_contig959_8_1 and L_digitata_M_contig11543_1_1 and L_digitata_M_contig11543_2_1) or (L_digitata_M_contig48242_1_1 and L_digitata_M_contig14320_1_1) or (L_digitata_M_contig8688_1_1 and L_digitata_M_contig1916_7_1) or (L_digitata_M_contig10713_1_1) or (L_digitata_M_contig76269_1_1) or (L_digitata_M_contig1916_5_1) or (L_digitata_M_contig29941_1_1 and L_digitata_M_contig29941_2_1) or (L_digitata_M_contig15119_2_1 and L_digitata_M_contig33987_2_1 and L_digitata_M_contig33987_1_1 and L_digitata_M_contig19050_1_1) or (L_digitata_M_contig1916_1_1) or (L_digitata_M_contig1916_5_1 and L_digitata_M_contig1916_1_1) or (L_digitata_M_contig10713_1_1 and L_digitata_M_contig33868_1_1) or (L_digitata_M_contig17900_4_1) or (L_digitata_M_contig14260_1_1) or (L_digitata_M_contig1577_1_4 and L_digitata_M_contig32714_1_1) or (L_digitata_M_contig51032_1_1 and L_digitata_M_contig11812_1_1) or (L_digitata_M_contig11812_1_1) or (L_digitata_M_contig55734_1_1) or (L_digitata_M_contig14320_1_1) or (L_digitata_M_contig86145_1_1 and L_digitata_M_contig97970_1_1) or (L_digitata_M_contig67072_2_1) or (L_digitata_M_contig67072_1_1) or (L_digitata_M_contig55122_1_1 and L_digitata_M_contig45553_1_1 and L_digitata_M_contig52551_3_1 and L_digitata_M_contig52551_1_1 and L_digitata_M_contig10435_1_1 and L_digitata_M_contig23358_1_1 and L_digitata_M_contig43406_1_1 and L_digitata_M_contig82009_1_1) or (L_digitata_M_contig29941_2_1) or (L_digitata_M_contig40303_2_1) or (L_digitata_M_contig27677_1_1) or (L_digitata_M_contig65249_1_1) or (L_digitata_M_contig29941_1_1 and L_digitata_M_contig29941_2_1 and L_digitata_M_contig17125_2_1) or (L_digitata_M_contig16647_1_1) or (L_digitata_M_contig10713_2_1) or (L_digitata_M_contig42101_1_1) | -
HDAC | a [histone]-N6-acetyl-L-lysine + H2O -> a [histone]-L-lysine + acetate | cytosol | - | (L_digitata_M_contig17014_1_1) or (L_digitata_M_contig91907_1_1) or (L_digitata_M_contig58527_1_1) or (L_digitata_M_contig62118_1_1) or (L_digitata_M_contig57281_1_1 and L_digitata_M_contig19965_1_1) or (L_digitata_M_contig31780_1_1) or (L_digitata_M_contig61760_3_1 and L_digitata_M_contig28793_1_1) or (L_digitata_M_contig10306_3_1) or (L_digitata_M_contig14141_1_1) or (L_digitata_M_contig90540_2_1 and L_digitata_M_contig147858_1_1) or (L_digitata_M_contig64532_1_1 and L_digitata_M_contig17014_1_1) or (L_digitata_M_contig61760_3_1 and L_digitata_M_contig61760_1_1 and L_digitata_M_contig28793_1_1) or (L_digitata_M_contig57281_1_1 and L_digitata_M_contig27432_1_3 and L_digitata_M_contig19965_1_1) or (L_digitata_M_contig28793_1_1) or (L_digitata_M_contig26247_1_1 and L_digitata_M_contig31780_1_1) or (L_digitata_M_contig10366_1_1) or (L_digitata_M_contig5835_1_1 and L_digitata_M_contig10306_3_1) or (L_digitata_M_contig2904_5_1) or (L_digitata_M_contig89158_1_1) or (L_digitata_M_contig13328_1_1) or (L_digitata_M_contig405_4_2) or (L_digitata_M_contig5769_1_1) or (L_digitata_M_contig9969_5_1) or (L_digitata_M_contig13578_1_1) or (L_digitata_M_contig26247_1_1) or (L_digitata_M_contig15119_2_1) or (L_digitata_M_contig86671_1_1 and L_digitata_M_contig5653_3_1) or (L_digitata_M_contig52362_3_1) or (L_digitata_M_contig61760_3_1) or (L_digitata_M_contig19965_1_1) or (L_digitata_M_contig5835_1_1) or (L_digitata_M_contig65968_2_1) or (L_digitata_M_contig62118_1_1 and L_digitata_M_contig89158_1_1) or (L_digitata_M_contig32091_1_1) or (L_digitata_M_contig29059_2_2) or (L_digitata_M_contig34977_1_1) or (L_digitata_M_contig62118_1_1 and L_digitata_M_contig89158_1_1 and L_digitata_M_contig52362_3_1) or (L_digitata_M_contig26247_1_1 and L_digitata_M_contig31780_1_1 and L_digitata_M_contig65968_2_1) or (L_digitata_M_contig64532_1_1) or (L_digitata_M_contig27432_1_3) or (L_digitata_M_contig2904_3_1) or (L_digitata_M_contig20069_2_1) or (L_digitata_M_contig50962_1_1) or (L_digitata_M_contig29059_2_2 and L_digitata_M_contig37093_1_1) or (L_digitata_M_contig1653_1_1) or (L_digitata_M_contig17230_1_1) or (L_digitata_M_contig5653_3_1) or (L_digitata_M_contig5653_3_1 and L_digitata_M_contig10366_1_1 and L_digitata_M_contig86671_1_1) or (L_digitata_M_contig147214_1_1) or (L_digitata_M_contig36634_2_1 and L_digitata_M_contig36634_1_1) or (L_digitata_M_contig10874_4_1) or (L_digitata_M_contig21675_2_1) | -
Acetyl-CoA:maltose O-acetyltransferase | maltose + acetyl-CoA -> 6-O-acetyl-α-D-glucopyranosyl-(1→4)-D-glucose + CoA | cytosol | - | (L_digitata_M_contig79987_1_1) or (L_digitata_M_contig149914_1_1) | -
RXN-17865 | acetyl-CoA + an N-terminal-L-seryl-[histone H2A] -> an N-terminal Nα-acetyl-L-seryl-[histone H2A] + CoA + H+ | cytosol | - | L_digitata_M_contig7216_2_1 | -
RXN-17866 | acetyl-CoA + an N-terminal-L-seryl-[histone H4] -> an N-terminal Nα-acetyl-L-seryl-[histone H4] + CoA + H+ | cytosol | - | L_digitata_M_contig7216_2_1 | -
RXN-17867 | acetyl-CoA + an N-terminal L-methionyl-L-lysyl-[protein] -> an N-terminal Nα-acetyl-L-methionyl-L-lysyl-[protein] + CoA + H+ | cytosol | - | (L_digitata_M_contig53198_2_1) or (L_digitata_M_contig11882_4_1) | -
RXN-17868 | acetyl-CoA + an N-terminal-L-methionyl-L-valyl-[protein] -> an N-terminal Nα-acetyl-L-methionyl-L-valyl-[protein] + CoA + H+ | cytosol | - | (L_digitata_M_contig11882_4_1) or (L_digitata_M_contig53198_2_1) | -
RXN-17869 | acetyl-CoA + an N-terminal-L-methionyl-L-alanyl-[protein] -> an N-terminal-Nα-acetyl-L-methionyl-L-alanyl-[protein] + CoA + H+ | cytosol | - | (L_digitata_M_contig53198_2_1) or (L_digitata_M_contig11882_4_1) | -
RXN-17870 | acetyl-CoA + an N-terminal-L-methionyl-L-seryl-[protein] -> an N-terminal Nα-acetyl-L-methionyl-L-seryl-[protein] + CoA + H+ | cytosol | - | (L_digitata_M_contig53198_2_1) or (L_digitata_M_contig11882_4_1) | -
RXN-17871 | an N-terminal-L-methionyl-L-threonyl-[protein] + acetyl-CoA -> an N-terminal Nα-acetyl-L-methionyl-L-threonyl-[protein] + CoA + H+ | cytosol | - | (L_digitata_M_contig53198_2_1) or (L_digitata_M_contig11882_4_1) | -
RXN-17872 | acetyl-CoA + an N-terminal L-methionyl-[transmembrane protein] -> an N-terminal Nα-acetyl-L-methionyl-[transmembrane protein] + CoA + H+ | cytosol | - | (L_digitata_M_contig11452_1_1) or (L_digitata_M_contig1285_1_1) or (L_digitata_M_contig115706_1_1 and L_digitata_M_contig128987_1_1) or (L_digitata_M_contig9367_1_1 and L_digitata_M_contig13430_1_1) or (L_digitata_M_contig13430_1_1) | -
RXN-19536 | acetyl-CoA + propane-1,3-diamine -> N-(3-aminopropyl)acetamide + CoA + H+ | cytosol | - | L_digitata_M_contig105670_2_1 | -
Acetyl-CoA:N-acetylneuraminate 9-O-acetyltransferase | N-acetylneuraminate + acetyl-CoA -> N-acetyl-9-O-acetylneuraminate + CoA | cytosol | - | (L_digitata_M_contig36979_1_1) or (L_digitata_M_contig12441_1_1) or (L_digitata_M_contig2649_7_1) or (L_digitata_M_contig2649_8_1 and L_digitata_M_contig2649_9_1) or (L_digitata_M_contig64217_1_1 and L_digitata_M_contig36979_1_1) or (L_digitata_M_contig59457_1_1) or (L_digitata_M_contig23153_1_1) or (L_digitata_M_contig64217_1_1) | -
N-Acetyl-9-O-acetylneuraminate 9-O-acetylhydrolase | N-acetyl-9-O-acetylneuraminate + H2O -> N-acetylneuraminate + H+ + acetate | cytosol | - | (L_digitata_M_contig153712_1_1) or (L_digitata_M_contig132231_1_1) | -
RXN0-6948 | L-methionine + acetyl-CoA -> N-acetyl-L-methionine + CoA + H+ | cytosol | - | (L_digitata_M_contig32370_1_1) or (L_digitata_M_contig1372_2_2) or (L_digitata_M_contig32370_1_1 and L_digitata_M_contig9642_1_1) or (L_digitata_M_contig137496_1_1 and L_digitata_M_contig35832_1_1 and L_digitata_M_contig145286_1_1 and L_digitata_M_contig130741_1_1 and L_digitata_M_contig110868_1_1) or (L_digitata_M_contig5301_4_1) or (L_digitata_M_contig58098_1_1) or (L_digitata_M_contig9642_1_1) or (L_digitata_M_contig130741_1_1 and L_digitata_M_contig137496_1_1 and L_digitata_M_contig145286_1_1 and L_digitata_M_contig110868_1_1) or (L_digitata_M_contig1916_9_1) or (L_digitata_M_contig67924_1_1 and L_digitata_M_contig131320_1_1) or (L_digitata_M_contig91816_1_1) or (L_digitata_M_contig32370_1_1 and L_digitata_M_contig9642_1_1 and L_digitata_M_contig58653_1_1) or (L_digitata_M_contig58653_1_1) or (L_digitata_M_contig145286_1_1 and L_digitata_M_contig110868_1_1) or (L_digitata_M_contig137496_1_1 and L_digitata_M_contig58098_1_1 and L_digitata_M_contig35832_1_1 and L_digitata_M_contig145286_1_1 and L_digitata_M_contig130741_1_1 and L_digitata_M_contig110868_1_1) or (L_digitata_M_contig151931_2_1) | -
spermidine N8-acetyltransferase | acetyl-CoA + spermidine -> N8-acetylspermidine + H+ + CoA | cytosol | - | L_digitata_M_contig105670_2_1 | -
TAT | an [α-tubuline]-L-lysine + acetyl-CoA -> an [α-tubulin]-N6-acetyl-L-lysine + H+ + CoA | cytosol | - | L_digitata_M_contig3571_3_1 | -
Adrenodoxin reductase | a reduced flavodoxin + NADP+ <-> an oxidized flavodoxin + NADPH + H+ | cytosol | - | (L_digitata_M_contig32495_1_1) or (L_digitata_M_contig80029_1_1 and L_digitata_M_contig82311_1_1) or (L_digitata_M_contig150509_2_1) or (L_digitata_M_contig108064_1_1) or (L_digitata_M_contig131041_1_1) or (L_digitata_M_contig120452_1_1) or (L_digitata_M_contig62822_1_1) | -
RXN-13568 | 4 dioxygen + 2 L-arginine + 3 a reduced flavodoxin -> 4 H2O + 2 H+ + 2 L-citrulline + 2 nitric oxide + 3 an oxidized flavodoxin | cytosol | - | L_digitata_M_contig29121_1_1 and L_digitata_M_contig52050_1_1 | -
nitric oxide dioxygenase | 2 nitric oxide + 2 dioxygen + NAD(P)H -> 2 nitrate + NAD(P)+ + H+ | cytosol | - | (L_digitata_M_contig8162_1_1 and L_digitata_M_contig53653_1_1) or (L_digitata_M_contig20919_1_1) or (L_digitata_M_contig53653_1_1) or (L_digitata_M_contig8162_1_1) or (L_digitata_M_contig52408_1_1 and L_digitata_M_contig20919_2_1 and L_digitata_M_contig20919_1_1 and L_digitata_M_contig15146_1_1 and L_digitata_M_contig52371_1_1) or (L_digitata_M_contig105281_1_1) or (L_digitata_M_contig20820_1_2) or (L_digitata_M_contig15146_1_1) or (L_digitata_M_contig151219_1_1) | -
3beta-hydroxy-4beta-methyl-5alpha-cholest-7-ene-4alpha- | 3β-hydroxy-4β-methyl-5α-cholest-7-ene-4α-carboxylate + NAD(P)+ -> 4α-methyl-5α-cholest-7-en-3-one + CO2 + NAD(P)H | cytosol | - | (L_digitata_M_contig117674_1_1 and L_digitata_M_contig7921_1_1 and L_digitata_M_contig99196_2_1 and L_digitata_M_contig74958_1_1) or (L_digitata_M_contig117674_1_1 and L_digitata_M_contig99196_2_1 and L_digitata_M_contig74958_1_1) or (L_digitata_M_contig15859_1_1) | -
(4-hydroxyphenyl)ethan-1-one,NADPH:oxygen oxidoreductase | 4-hydroxyacetophenone + NAD(P)H + dioxygen + H+ -> 4-acetoxyphenol + NAD(P)+ + H2O | cytosol | - | L_digitata_M_contig93334_2_1 | -
L-aspartate:NAD+ oxidoreductase (deaminating) | L-aspartate + H2O + NAD(P)+ -> oxaloacetate + ammonium + NAD(P)H + H+ | cytosol | - | (L_digitata_M_contig137868_1_1) or (L_digitata_M_contig3222_2_1) or (L_digitata_M_contig61117_3_1) | -
thiomorpholine-3-carboxylate:NAD+ 5,6-oxidoreductase | NAD(P)H + 3,4-dehydrothiomorpholine-3-carboxylate + 2 H+ -> NAD(P)+ + thiomorpholine-3-carboxylate | cytosol | - | L_digitata_M_contig62590_1_1 | -
glyceraldehyde-3-phosphate dehydrogenase (NAD(P)+) (phosphorylating) | D-glyceraldehyde 3-phosphate + phosphate + NAD(P)+ <-> 3-phospho-D-glyceroyl phosphate + NAD(P)H + H+ | cytosol | - | (L_digitata_M_contig12048_1_4) or (L_digitata_M_contig86293_1_1) or (L_digitata_M_contig143856_2_1) | -
protein-disulfide reductase (NAD(P)) | a protein with a disulfide bond + NAD(P)H + H+ -> a protein with reduced L-cysteine residues + NAD(P)+ | cytosol | - | (L_digitata_M_contig1927_1_1 and L_digitata_M_contig265_2_1 and L_digitata_M_contig27082_1_1) or (L_digitata_M_contig114953_1_1 and L_digitata_M_contig117676_1_1) or (L_digitata_M_contig6753_1_1) or (L_digitata_M_contig44338_1_1) or (L_digitata_M_contig44943_1_1) or (L_digitata_M_contig11757_1_1 and L_digitata_M_contig31857_2_1) or (L_digitata_M_contig21176_1_1) or (L_digitata_M_contig12476_1_1) or (L_digitata_M_contig10130_1_1) or (L_digitata_M_contig125772_1_1) or (L_digitata_M_contig71_2_1) or (L_digitata_M_contig10857_1_1) or (L_digitata_M_contig11757_1_1) or (L_digitata_M_contig6113_1_1) or (L_digitata_M_contig29729_2_1) or (L_digitata_M_contig152191_1_1) or (L_digitata_M_contig18065_1_1) or (L_digitata_M_contig42531_2_1) or (L_digitata_M_contig120777_1_1) or (L_digitata_M_contig129543_1_1) | -
beta-D-Glucose:NAD+ 1-oxoreductase | D-glucopyranose + NAD(P)+ <-> D-glucono-1,5-lactone + NAD(P)H + H+ | cytosol | - | (L_digitata_M_contig129735_1_1) or (L_digitata_M_contig70243_1_1) | -
D-glucose:acceptor oxidoreductase | D-glucopyranose + an oxidized electron carrier <-> D-glucono-1,5-lactone + a reduced two electron carrier | cytosol | - | L_digitata_M_contig129735_1_1 | -
cholesterol 25-hydroxylase | cholesterol + a reduced two electron carrier + dioxygen -> 25-hydroxycholesterol + an oxidized electron carrier + H2O | cytosol | - | L_digitata_M_contig149108_1_1 | -
(25R)-3alpha,7alpha,12alpha-trihydroxy-5beta-cholestan-26-oyl-CoA:acceptor 24-oxidoreductase (24R-hydroxylating) | (25R)-3α,7α,12α-trihydroxy-5β-cholestanoyl-CoA + H2O + an oxidized electron carrier <-> (24R,25R)-3α,7α,12α,24-tetrahydroxy-5β-cholestanoyl CoA + a reduced two electron carrier | cytosol | - | (L_digitata_M_contig44739_1_1) or (L_digitata_M_contig52417_2_1) | -
(13,14)-all-trans-retinol saturase | all-trans-retinol + a reduced two electron carrier -> all-trans-13,14-dihydroretinol + an oxidized electron carrier | cytosol | - | (L_digitata_M_contig64719_3_1) or (L_digitata_M_contig5373_1_1) | -
isoquinoline 1-oxidoreductase | an oxidized electron carrier + H2O + isoquinoline -> isoquinolin-2(1H)-one + a reduced two electron carrier | cytosol | - | (L_digitata_M_contig131647_1_1) or (L_digitata_M_contig87735_1_1) or (L_digitata_M_contig124777_1_1) or (L_digitata_M_contig98602_1_1) or (L_digitata_M_contig151034_1_1) or (L_digitata_M_contig103894_2_1) or (L_digitata_M_contig129801_1_1) or (L_digitata_M_contig29112_2_1) or (L_digitata_M_contig99533_1_1) or (L_digitata_M_contig140922_1_1) | -
2-hydroxyglutarate dehydrogenase | (S)-2-hydroxyglutarate + an oxidized electron carrier <-> 2-oxoglutarate + a reduced two electron carrier | cytosol | - | (L_digitata_M_contig3338_2_2) or (L_digitata_M_contig103687_1_1 and L_digitata_M_contig123307_1_1 and L_digitata_M_contig31013_1_2 and L_digitata_M_contig130220_2_1) or (L_digitata_M_contig31013_1_2) or (L_digitata_M_contig127131_1_1 and L_digitata_M_contig140472_1_1) or (L_digitata_M_contig31013_1_2 and L_digitata_M_contig123307_1_1 and L_digitata_M_contig143016_1_1 and L_digitata_M_contig108679_1_1 and L_digitata_M_contig103687_1_1 and L_digitata_M_contig130220_2_1 and L_digitata_M_contig123687_1_1) or (L_digitata_M_contig27644_1_1) or (L_digitata_M_contig132711_1_1) | -
phytanoyl-CoA, 2-oxoglutarate:oxygen oxidoreductase | phytanoyl-CoA + 2-oxoglutarate + dioxygen -> 2-hydroxyphytanoyl-CoA + succinate + CO2 | cytosol | - | (L_digitata_M_contig176_5_1) or (L_digitata_M_contig65999_1_1) | -
succinate-hydroxymethylglutarate CoA-transferase | succinyl-CoA + 3-hydroxy-3-methylglutarate <-> succinate + (S)-3-hydroxy-3-methylglutaryl-CoA | cytosol | - | (L_digitata_M_contig83736_1_1) or (L_digitata_M_contig116481_1_1) or (L_digitata_M_contig129340_1_1) | -
succinate-hydroxymethylglutarate CoA-transferase | malonyl-CoA + 3-hydroxy-3-methylglutarate <-> malonate + (S)-3-hydroxy-3-methylglutaryl-CoA | cytosol | - | (L_digitata_M_contig83736_1_1) or (L_digitata_M_contig116481_1_1) or (L_digitata_M_contig129340_1_1) | -
Succinyl-CoA:citramalate CoA-transferase | succinyl-CoA + (S)-citramalate <-> succinate + (3S)-citramalyl-CoA | cytosol | - | L_digitata_M_contig127909_1_1 | -
3-ketoacid CoA-transferase | succinyl-CoA + a 3-oxoacid <-> succinate + a 2,3,4-saturated 3-oxoacyl-CoA | cytosol | - | (L_digitata_M_contig108849_1_1 and L_digitata_M_contig112461_1_1 and L_digitata_M_contig88267_2_1) or (L_digitata_M_contig103848_3_1) or (L_digitata_M_contig88267_1_1) or (L_digitata_M_contig112461_1_1 and L_digitata_M_contig88267_2_1) or (L_digitata_M_contig154211_1_1 and L_digitata_M_contig88267_1_1 and L_digitata_M_contig109278_2_1 and L_digitata_M_contig108849_1_1 and L_digitata_M_contig88267_2_1 and L_digitata_M_contig112461_1_1 and L_digitata_M_contig38454_2_1) or (L_digitata_M_contig109278_2_1 and L_digitata_M_contig38454_2_1 and L_digitata_M_contig154211_1_1 and L_digitata_M_contig88267_1_1) or (L_digitata_M_contig121504_1_1) | -
RXN-14933 | succinyl-CoA + citramalate <-> citramalyl-CoA + succinate | cytosol | - | L_digitata_M_contig127909_1_1 | -
RXN-15378 | caldariellaquinone + succinate -> caldariellaquinol + fumarate | cytosol | - | (L_digitata_M_contig38492_1_1) or (L_digitata_M_contig119090_1_1 and L_digitata_M_contig41460_4_1) or (L_digitata_M_contig19844_1_1) or (L_digitata_M_contig55097_2_1 and L_digitata_M_contig51649_2_1) or (L_digitata_M_contig48607_1_2 and L_digitata_M_contig41460_4_1 and L_digitata_M_contig41460_1_1 and L_digitata_M_contig119090_1_1) or (L_digitata_M_contig71137_1_1) or (L_digitata_M_contig48607_1_2) or (L_digitata_M_contig70260_1_1) or (L_digitata_M_contig21900_1_1) or (L_digitata_M_contig143403_1_1 and L_digitata_M_contig95714_1_1 and L_digitata_M_contig150304_1_1) or (L_digitata_M_contig41460_1_1) or (L_digitata_M_contig143403_1_1) or (L_digitata_M_contig126334_1_1 and L_digitata_M_contig135518_1_1 and L_digitata_M_contig39474_1_1 and L_digitata_M_contig75094_1_1) or (L_digitata_M_contig150304_1_1) or (L_digitata_M_contig18721_4_1) or (L_digitata_M_contig53596_2_1 and L_digitata_M_contig119090_1_1 and L_digitata_M_contig41460_1_1 and L_digitata_M_contig135518_1_1 and L_digitata_M_contig109700_1_1 and L_digitata_M_contig21900_1_1 and L_digitata_M_contig75094_1_1 and L_digitata_M_contig41460_4_1 and L_digitata_M_contig39474_1_1 and L_digitata_M_contig55097_1_1 and L_digitata_M_contig126334_1_1 and L_digitata_M_contig48607_1_2 and L_digitata_M_contig70260_1_1) or (L_digitata_M_contig19844_1_1 and L_digitata_M_contig55097_2_1 and L_digitata_M_contig51649_2_1) or (L_digitata_M_contig48607_1_2 and L_digitata_M_contig41460_4_1 and L_digitata_M_contig119090_1_1) or (L_digitata_M_contig143403_1_1 and L_digitata_M_contig95714_1_1 and L_digitata_M_contig150304_1_1 and L_digitata_M_contig38492_1_1) or (L_digitata_M_contig55097_1_1) or (L_digitata_M_contig109984_1_1 and L_digitata_M_contig142406_1_1) or (L_digitata_M_contig126334_1_1) or (L_digitata_M_contig92667_1_1) or (L_digitata_M_contig133948_1_1) or (L_digitata_M_contig134261_1_1) or (L_digitata_M_contig124456_1_1) or (L_digitata_M_contig103508_1_1) or (L_digitata_M_contig153080_1_1) | -
succinate:NAD+ oxidoreductase | fumarate + NADH + H+ -> succinate + NAD+ | cytosol | - | L_digitata_M_contig117201_1_1 and L_digitata_M_contig11274_1_1 | -
RXN-17810 | dioxygen + an N1-methyladenine in mRNA + 2-oxoglutarate <-> an adenine in mRNA + succinate + CO2 + formaldehyde | cytosol | - | L_digitata_M_contig10054_1_1 | -
DMADh | dimethylamine + H2O + an oxidized electron-transfer flavoprotein + H+ <-> formaldehyde + methylamine + a reduced electron-transfer flavoprotein | cytosol | - | (L_digitata_M_contig62822_1_1) or (L_digitata_M_contig108064_1_1) or (L_digitata_M_contig140138_1_1) | -
1.5.5.1-RXN-YEAST | a reduced electron-transfer flavoprotein + ubiquinone-6 -> an oxidized electron-transfer flavoprotein + ubiquinol-6 + H+ | cytosol | - | (L_digitata_M_contig4197_1_1 and L_digitata_M_contig113489_1_1 and L_digitata_M_contig3528_1_1 and L_digitata_M_contig127912_1_1 and L_digitata_M_contig61675_1_1) or (L_digitata_M_contig3528_1_1) or (L_digitata_M_contig8910_1_1) or (L_digitata_M_contig113489_1_1 and L_digitata_M_contig4197_1_1 and L_digitata_M_contig3528_1_1 and L_digitata_M_contig61675_1_1) or (L_digitata_M_contig11006_1_1) or (L_digitata_M_contig2772_3_1) or (L_digitata_M_contig2772_3_1 and L_digitata_M_contig11006_1_1) or (L_digitata_M_contig113489_1_1 and L_digitata_M_contig61675_1_1) or (L_digitata_M_contig113489_1_1 and L_digitata_M_contig4197_1_1 and L_digitata_M_contig61675_1_1) or (L_digitata_M_contig127912_1_1) | -